Organism: Spirodela polyrhiza
Source: MapMan bin assignment (MapMan store resource 545)

Genes assigned to this bin (1):
- spipo29g0018300

MapMan bin: Protein homeostasis > protein quality control > ER Quality Control (ERQC) machinery > BiP chaperone system > co-chaperone (P58/ERdj6)
Identifier: 19.1.1.2.3
Parent bin: Protein homeostasis > protein quality control > ER Quality Control (ERQC) machinery > BiP chaperone system
